Cellular respiration > oxidative phosphorylation > cytochrome c oxidase complex > accessory assembly components > component SURF1
Beta vulgaris subsp. vulgaris, MapMan bin assignment (MapMan store resource 534)

Identifier: 2.4.5.3.8
Parent bin: Cellular respiration > oxidative phosphorylation > cytochrome c oxidase complex > accessory assembly components

Genes assigned to this bin (1):
- bv4_097090_qsen
